Organism: Chlamydomonas reinhardtii
Source: MapMan bin assignment (MapMan 3, JGI v5.5)

Regulation of transcription (1):
- CHLRE_07g324400v5 (uncharacterized protein)

MapMan bin: protein > degradation;RNA
Parent bin: protein
Child terms with annotated genes: protein > degradation;RNA > regulation of transcription (1)
